A KEGG organism pathway
Organism: Mycobacterium avium 104 (Prokaryotes > Bacteria > Actinomycetota > Mycobacterium)
Genes are placed on KEGG's reference pathway by orthology. The organism may not use every step.

Reaction sequence 1
1. Phosphoenolpyruvate + CO2 => Oxaloacetate. Orthophosphate + Oxaloacetate <=> H2O + Phosphoenolpyruvate + CO2 (R00345, EC 4.1.1.31). Catalysed by phosphoenolpyruvate carboxylase: ppc (MAV_3336).
2. Oxaloacetate => (S)-Malate. (S)-Malate + NAD+ <=> Oxaloacetate + NADH + H+ (R00342, EC 1.1.1.37). Catalysed by malate dehydrogenase: MAV_1380.

Reaction sequence 2 (genes listed for only part of it)
1. CO2 + D-Ribulose 1,5-bisphosphate => 3-Phospho-D-glycerate. Reaction R00024. No gene is listed for this step.
2. 3-Phospho-D-glycerate => 3-Phospho-D-glyceroyl phosphate. ATP + 3-Phospho-D-glycerate <=> ADP + 3-Phospho-D-glyceroyl phosphate (R01512, EC 2.7.2.3). Catalysed by phosphoglycerate kinase: pgk (MAV_3340).
3. 3-Phospho-D-glyceroyl phosphate => D-Glyceraldehyde 3-phosphate. D-Glyceraldehyde 3-phosphate + Orthophosphate + NAD+ <=> 3-Phospho-D-glyceroyl phosphate + NADH + H+ (R01061, EC 1.2.1.12). Catalysed by glyceraldehyde 3-phosphate dehydrogenase (phosphorylating): gap (MAV_3341).
4. D-Glyceraldehyde 3-phosphate <=> Glycerone phosphate (R01015, EC 5.3.1.1). Catalysed by triosephosphate isomerase (TIM): tpiA (MAV_3339).
5. D-Glyceraldehyde 3-phosphate + Glycerone phosphate => D-Fructose 1,6-bisphosphate. D-Fructose 1,6-bisphosphate <=> Glycerone phosphate + D-Glyceraldehyde 3-phosphate (R01068, EC 4.1.2.13). Catalysed by fructose-bisphosphate aldolase, class I: MAV_5271.
6. D-Fructose 1,6-bisphosphate => D-Fructose 6-phosphate. D-Fructose 1,6-bisphosphate + H2O <=> D-Fructose 6-phosphate + Orthophosphate (R00762, EC 3.1.3.11). Catalysed by fructose-1,6-bisphosphatase II: glpX (MAV_1222).
7. D-Fructose 6-phosphate + D-Glyceraldehyde 3-phosphate <=> D-Erythrose 4-phosphate + D-Xylulose 5-phosphate (R01067, EC 2.2.1.1). Catalysed by transketolase: tkt (MAV_3327).
8. D-Erythrose 4-phosphate + Glycerone phosphate => Sedoheptulose 1,7-bisphosphate. Sedoheptulose 1,7-bisphosphate <=> Glycerone phosphate + D-Erythrose 4-phosphate (R01829, EC 4.1.2.13). Catalysed by fructose-bisphosphate aldolase, class I: MAV_5271.
9. From the product of step 7: D-Erythrose 4-phosphate + D-Fructose 6-phosphate => Sedoheptulose 7-phosphate + D-Glyceraldehyde 3-phosphate. Sedoheptulose 7-phosphate + D-Glyceraldehyde 3-phosphate <=> D-Erythrose 4-phosphate + D-Fructose 6-phosphate (R08575, EC 2.2.1.2). Catalysed by transaldolase: tal (MAV_3328).
10. From the product of step 8: Sedoheptulose 1,7-bisphosphate => Sedoheptulose 7-phosphate. Reaction R01845. No gene is listed for this step.
11. Sedoheptulose 7-phosphate + D-Glyceraldehyde 3-phosphate <=> D-Ribose 5-phosphate + D-Xylulose 5-phosphate (R01641, EC 2.2.1.1). Catalysed by transketolase: tkt.
12. D-Ribose 5-phosphate <=> D-Ribulose 5-phosphate (R01056, EC 5.3.1.6). Catalysed by ribose 5-phosphate isomerase B: MAV_1707.
13. From the product of step 11: D-Xylulose 5-phosphate => D-Ribulose 5-phosphate. D-Ribulose 5-phosphate <=> D-Xylulose 5-phosphate (R01529, EC 5.1.3.1). Catalysed by ribulose-phosphate 3-epimerase: rpe (MAV_3370).
14. D-Ribulose 5-phosphate => D-Ribulose 1,5-bisphosphate. Reaction R01523. No gene is listed for this step.

Further reactions
Pyruvate => Phosphoenolpyruvate. ATP + Pyruvate + Orthophosphate <=> AMP + Phosphoenolpyruvate + Diphosphate (R00206, EC 2.7.9.1). Catalysed by pyruvate, orthophosphate dikinase: MAV_1259, MAV_1960, MAV_5059.

Compounds on the reference map, across all species
H2O; CO2; Pyruvate; Oxaloacetate; L-Alanine; L-Aspartate; Phosphoenolpyruvate; D-Fructose 6-phosphate; Glycerone phosphate; D-Ribose 5-phosphate; D-Glyceraldehyde 3-phosphate; (S)-Malate; 3-Phospho-D-glycerate; D-Ribulose 5-phosphate; D-Xylulose 5-phosphate; 3-Phospho-D-glyceroyl phosphate; D-Erythrose 4-phosphate; D-Fructose 1,6-bisphosphate; Sedoheptulose 1,7-bisphosphate; D-Ribulose 1,5-bisphosphate; Sedoheptulose 7-phosphate

This pathway is Carbon fixation in photosynthetic organisms - Mycobacterium avium 104.
KEGG pathway mav00710
Class: Metabolism > Energy metabolism

Modules complete in this genome
CAM (Crassulacean acid metabolism), dark (M00168)

Related pathways
Glycolysis / Gluconeogenesis; Phenylalanine, tyrosine and tryptophan biosynthesis; Glyoxylate and dicarboxylate metabolism; Other carbon fixation pathways
